Oxidative phosphorylation in Bordetella ansorpii

Class: Energy metabolism. Proteins placed by automatic annotation (unreviewed entries).

Member: cytochrome-c oxidase (EC 7.1.1.9). Genes: ctaD (SAMEA3906486_00909, A0A157S7G2)
  4 Fe(II)-[cytochrome c] + O2 + 8 H(+)(in) = 4 Fe(III)-[cytochrome c] + 2 H2O + 4 H(+)(out) [RHEA:11436]
